Proline degradation in Desulforamulus ruminis DSM 2154

Genome GCF_000215085.1 (Clostridia); 1 of 2 orthologous groups present.

- AdhE, Succinate-semialdehyde dehydrogenase (COG1012; EC 1.2.1.16): DESRU_RS00445 (WP_013840166.1, 473 aa), DESRU_RS02740 (WP_013840601.1, 515 aa), DESRU_RS03150 (WP_013840678.1, 861 aa), DESRU_RS10500 (WP_013842088.1, 491 aa), DESRU_RS10580 (WP_013842104.1, 487 aa), DESRU_RS17700 (WP_013843459.1, 491 aa), DESRU_RS19295 (WP_013843780.1, 472 aa)
Not found in this genome: PutA (COG0506)
